Glycosylphosphatidylinositol-anchor biosynthesis in Maudiozyma saulgeensis

Class: Glycolipid biosynthesis. Proteins placed by automatic annotation (unreviewed entries).

Other members. Genes: KASA_0P03971G (A0A1X7R0W6), KASA_0O01738G (A0A1X7R1U0), KASA_0P05313G (A0A1X7R269), KASA_0O04202G (A0A1X7R2D8), KASA_0O02849G (A0A1X7R2J3), KASA_0N00253G (A0A1X7R368), KASA_0N04312G (A0A1X7R4U6), KASA_0M01848G (A0A1X7R515), KASA_0M02618G (A0A1X7R5B2), KASA_0L02574G (A0A1X7R6I3), KASA_0K00803G (A0A1X7R6W9), KASA_0J00209G (A0A1X7R7S0), KASA_0J01408G (A0A1X7R877), KASA_0I00275G (A0A1X7R999), KASA_0I02464G (A0A1X7R9A5)
